Organism: Rhodobacter viridis. Proteins placed by automatic annotation (unreviewed entries).

Sub-pathway: dimethylallyl diphosphate from (2E)-4-hydroxy-3-methylbutenyl diphosphate
Step 1 of 1: 4-hydroxy-3-methylbut-2-enyl diphosphate reductase (EC 1.17.7.4). Genes: ispH (C8J30_102394, A0A318UGA3)
  dimethylallyl diphosphate + 2 oxidized [2Fe-2S]-[ferredoxin] + H2O = (2E)-4-hydroxy-3-methylbut-2-enyl diphosphate + 2 reduced [2Fe-2S]-[ferredoxin] + 2 H(+) [RHEA:24825]
  isopentenyl diphosphate + 2 oxidized [2Fe-2S]-[ferredoxin] + H2O = (2E)-4-hydroxy-3-methylbut-2-enyl diphosphate + 2 reduced [2Fe-2S]-[ferredoxin] + 2 H(+) [RHEA:24488]

Sub-pathway: dimethylallyl diphosphate from isopentenyl diphosphate
Step 1 of 1: isopentenyl-diphosphate Delta-isomerase (EC 5.3.3.2). Genes: idi (C8J30_102230, A0A318U6A3), idi (C8J30_10452, A0A318U788)
  isopentenyl diphosphate = dimethylallyl diphosphate [RHEA:23284]

Pathway: dimethylallyl diphosphate biosynthesis (isoprenoid biosynthesis) in Rhodobacter viridis.
